One subsystem of EMBL GEMs Loktanella soesokkakensis CECT 8367, a genome-scale metabolic model of Loktanella soesokkakensis CECT 8367: 4 reactions and 4 genes.
The model file names no subsystems; reactions are grouped by the subsystem or pathway that their identifiers have in BiGG, VMH, KEGG or MetaCyc, so a group may be only a fragment of its pathway.

reaction | equation | compartment | EC | gene rule | PMID
Acetyl CoA C acyltransferase  decanoyl CoA | Acetyl-CoA + Decanoyl CoA <-> 3-Oxododecanoyl-CoA + Coenzyme A | cytosol | 2.3.1.16 | - | -
Acyl CoA dehydrogenase  2 methylbutnoyl CoA | O2 + 2 2-Methylbutanoyl-CoA -> 2 H2O + 2 Trans-2-Methylbut-2-enoyl-CoA | cytosol | 1.3.99.2 | CLV79_RS08635 [WP_085896499_1] | -
Acyl CoA dehydrogenase  decanoyl CoA | Nicotinamide adenine dinucleotide + Decanoyl CoA <-> Trans-Dec-2-enoyl-CoA + H+ + Nicotinamide adenine dinucleotide - reduced | cytosol | 1.1.1, 1.3.99.3 | CLV79_RS04865 [WP_085895846_1] or CLV79_RS08635 [WP_085896499_1] | -
B-ketoacyl synthetase (n-C14:0) | Acetyl-CoA + 17 H+ + 6 Malonyl-CoA + 12 Nicotinamide adenine dinucleotide phosphate - reduced -> 6 CO2 + 7 Coenzyme A + 5 H2O + 12 Nicotinamide adenine dinucleotide phosphate + Tetradecanoate (n-C14:0) | cytosol | 2.3.1.41 | CLV79_RS14135 [WP_085897281_1] and CLV79_RS13500 [WP_085897451_1] | -

Genes: CLV79_RS08635, CLV79_RS04865, CLV79_RS14135, CLV79_RS13500

Subsystem: Lipids